Clusters of the STRING functional association network
Organism: Papaver somniferum

Putative zinc- or iron-chelating domain, and Recognition of pollen: C5167_024278, C5167_024752, C5167_024276, C5167_032069, C5167_000752
Mixed, incl. mRNA decay by 5 to 3 exoribonuclease, and CoA pyrophosphatase activity: C5167_038552, C5167_038938, C5167_017319, C5167_020753, C5167_004822, C5167_015693, C5167_005636, C5167_005326, C5167_006878, C5167_022897, C5167_007127, C5167_022152, C5167_009647, C5167_032160, C5167_032344, C5167_033577, C5167_048317, C5167_035405, C5167_035372, C5167_049943, C5167_049176, C5167_049781, C5167_000431, C5167_001141, C5167_000995, C5167_002780, C5167_002545, C5167_003251, C5167_003378, C5167_043383, C5167_046208, C5167_046325
Mixed, incl. BKI1/Probable membrane-associated kinase regulator 1/3/4, and Membrane-associated kinase regulator 2/5: C5167_016875, C5167_014316, C5167_015140, C5167_015318, C5167_021706, C5167_021705, C5167_024471, C5167_011007, C5167_003152, C5167_044915, C5167_047687, C5167_047816, C5167_047834
BKI1/Probable membrane-associated kinase regulator 1/3/4, and Membrane-associated kinase regulator 2/5: C5167_003152, C5167_044915, C5167_047687, C5167_047816, C5167_047834
Mixed, incl. mRNA decay by 5 to 3 exoribonuclease, and Coenzyme A pyrophosphatase: C5167_038552, C5167_038938, C5167_004822, C5167_015693, C5167_005636, C5167_006878, C5167_022897, C5167_007127, C5167_022152, C5167_009647, C5167_032160, C5167_032344, C5167_033577, C5167_048317, C5167_035405, C5167_035372, C5167_049943, C5167_049176, C5167_049781, C5167_000431, C5167_001141, C5167_000995, C5167_002780, C5167_002545, C5167_003251, C5167_003378, C5167_046325
Mixed, incl. Thaumatin family, and Exonuclease V: C5167_037684, C5167_037839, C5167_038554, C5167_041075, C5167_017318, C5167_020381, C5167_012276, C5167_013254, C5167_014005, C5167_014058, C5167_014059, C5167_014087, C5167_014445, C5167_004887, C5167_005990, C5167_005501, C5167_006805, C5167_022537, C5167_022212, C5167_023035, C5167_025507, C5167_010410, C5167_009728, C5167_009961, C5167_010225, C5167_010389, C5167_010897, C5167_011674, C5167_032737, C5167_032136, C5167_033784, C5167_033527, C5167_033514, C5167_033712, C5167_035167, C5167_050113, C5167_049792, C5167_050246, C5167_049778, C5167_000680, C5167_000588, C5167_001499, C5167_003194, C5167_002911, C5167_042287, C5167_042509, C5167_042455, C5167_046609, C5167_046742
Mixed, incl. Thaumatin family, and Calcium/proton exchanger: C5167_037684, C5167_037839, C5167_038554, C5167_041075, C5167_012276, C5167_014005, C5167_014058, C5167_014059, C5167_014087, C5167_004887, C5167_005990, C5167_005501, C5167_006805, C5167_022537, C5167_022212, C5167_023035, C5167_025507, C5167_010410, C5167_009728, C5167_010225, C5167_010389, C5167_010897, C5167_032136, C5167_033784, C5167_033527, C5167_033712, C5167_050113, C5167_049792, C5167_050246, C5167_049778, C5167_000680, C5167_002911, C5167_042509, C5167_042455, C5167_046609, C5167_046742
Mixed, incl. Thaumatin family, and Calcium/proton exchanger: C5167_037839, C5167_038554, C5167_041075, C5167_012276, C5167_014005, C5167_014058, C5167_014059, C5167_014087, C5167_004887, C5167_005501, C5167_006805, C5167_023035, C5167_025507, C5167_010410, C5167_009728, C5167_010389, C5167_010897, C5167_032136, C5167_033527, C5167_033712, C5167_049792, C5167_050246, C5167_049778, C5167_000680, C5167_002911, C5167_042509, C5167_046609, C5167_046742
Mixed, incl. Calcium/proton exchanger, and Thaumatin family: C5167_038554, C5167_041075, C5167_012276, C5167_014005, C5167_014087, C5167_004887, C5167_005501, C5167_006805, C5167_023035, C5167_025507, C5167_010410, C5167_009728, C5167_010897, C5167_032136, C5167_033527, C5167_033712, C5167_049792, C5167_050246, C5167_049778, C5167_002911, C5167_042509, C5167_046742
Mixed, incl. Root meristem growth, and Thaumatin family: C5167_038554, C5167_012276, C5167_014005, C5167_014087, C5167_004887, C5167_005501, C5167_023035, C5167_025507, C5167_010410, C5167_010897, C5167_033712, C5167_002911, C5167_046742
Tetratricopeptide repeat protein POLLENLESS 3/SULFUR DEFICIENCY-INDUCED 1, and Malectin domain: C5167_038554, C5167_014087, C5167_010410, C5167_010897, C5167_002911, C5167_046742
mRNA decay by 5 to 3 exoribonuclease, and Coenzyme A pyrophosphatase: C5167_038552, C5167_038938, C5167_004822, C5167_015693, C5167_005636, C5167_022897, C5167_007127, C5167_022152, C5167_009647, C5167_032160, C5167_032344, C5167_033577, C5167_048317, C5167_035405, C5167_035372, C5167_049943, C5167_049176, C5167_049781, C5167_000431, C5167_001141, C5167_002780, C5167_002545
Thaumatin, conserved site, and Methyltransferase, alpha-helical capping domain: C5167_014005, C5167_004887, C5167_005501, C5167_023035, C5167_033712
NCX, central ion-binding domain superfamily, and Tetraspani, plant: C5167_032136, C5167_033527, C5167_049792, C5167_050246, C5167_042509
Thaumatin, conserved site, and Dirigent protein: C5167_037839, C5167_014058, C5167_014059, C5167_000680, C5167_046609
Mixed, incl. Subtilase family: C5167_037684, C5167_005990, C5167_022537, C5167_010225, C5167_050113, C5167_042455
mRNA decay by 5 to 3 exoribonuclease, and Messenger ribonucleoprotein complex: C5167_038552, C5167_038938, C5167_004822, C5167_015693, C5167_005636, C5167_022897, C5167_007127, C5167_032344, C5167_033577, C5167_035405, C5167_035372, C5167_049943, C5167_049176, C5167_000431, C5167_001141, C5167_002780, C5167_002545
Mixed, incl. Exonuclease V, and CLASP N terminal: C5167_017318, C5167_020381, C5167_013254, C5167_014445, C5167_009961, C5167_011674, C5167_032737, C5167_033514, C5167_035167, C5167_000588, C5167_001499, C5167_003194, C5167_042287
Mixed, incl. CLASP N terminal, and Exonuclease V: C5167_017318, C5167_020381, C5167_013254, C5167_014445, C5167_033514, C5167_001499, C5167_003194
Protein of unknown function DUF936, plant, and Gibberellin regulated protein: C5167_009961, C5167_011674, C5167_032737, C5167_035167, C5167_042287
Mixed, incl. Expansin, cellulose-binding-like domain, and Domain of unknown function (DUF3490): C5167_037702, C5167_038022, C5167_037499, C5167_041041, C5167_016987, C5167_041195, C5167_013874, C5167_014859, C5167_005120, C5167_005088, C5167_024814, C5167_023693, C5167_009468, C5167_010072, C5167_010575, C5167_010576, C5167_011652, C5167_032489, C5167_032166, C5167_033352, C5167_035593, C5167_034777, C5167_049552, C5167_050315, C5167_050351, C5167_050484, C5167_001899, C5167_001297, C5167_003652, C5167_045562, C5167_046718, C5167_047302
Mixed, incl. Domain of unknown function (DUF3490), and Expansin, cellulose-binding-like domain: C5167_037702, C5167_038022, C5167_037499, C5167_041041, C5167_016987, C5167_013874, C5167_014859, C5167_005120, C5167_005088, C5167_024814, C5167_010072, C5167_010575, C5167_010576, C5167_032489, C5167_033352, C5167_035593, C5167_034777, C5167_049552, C5167_050315, C5167_050351, C5167_001899, C5167_001297, C5167_045562, C5167_046718, C5167_047302
Mixed, incl. Domain of unknown function (DUF3490), and Kinesin binding: C5167_037702, C5167_037499, C5167_041041, C5167_016987, C5167_013874, C5167_014859, C5167_005088, C5167_024814, C5167_010072, C5167_010576, C5167_033352, C5167_035593, C5167_034777, C5167_050315, C5167_050351, C5167_001899, C5167_045562, C5167_046718, C5167_047302
Mixed, incl. Major pollen allergen Lol pI, and Cyclic-nucleotide phosphodiesterase activity: C5167_037702, C5167_016987, C5167_013874, C5167_014859, C5167_024814, C5167_010576, C5167_033352, C5167_034777, C5167_050351, C5167_047302
Major pollen allergen Lol pI, and Expansin, cellulose-binding-like domain: C5167_016987, C5167_014859, C5167_010576, C5167_033352, C5167_050351
mRNA decay by 5 to 3 exoribonuclease: C5167_038552, C5167_004822, C5167_007127, C5167_032344, C5167_033577, C5167_035405, C5167_035372, C5167_049943, C5167_049176, C5167_000431, C5167_001141, C5167_002545
Kinesin binding, and Domain of unknown function (DUF3490): C5167_035593, C5167_050315, C5167_001899, C5167_045562, C5167_046718
mRNA decay by 5 to 3 exoribonuclease: C5167_038552, C5167_004822, C5167_049943, C5167_049176, C5167_001141
Mixed, incl. Gastrulation, and Vacuolar protein sorting-associated protein 13: C5167_041195, C5167_023693, C5167_009468, C5167_011652, C5167_032166, C5167_050484, C5167_003652
Mixed, incl. Topless family, and Regulation of floral organ abscission: C5167_037239, C5167_039335, C5167_039647, C5167_018193, C5167_012756, C5167_013263, C5167_013384, C5167_013922, C5167_005181, C5167_004704, C5167_024356, C5167_009509, C5167_009190, C5167_011331, C5167_011099, C5167_011379, C5167_033076, C5167_048002, C5167_048370, C5167_048801, C5167_042548
Mixed, incl. Regulation of floral organ abscission, and Root cap development: C5167_039647, C5167_018193, C5167_013263, C5167_013384, C5167_013922, C5167_024356, C5167_011331, C5167_011099, C5167_011379, C5167_048002, C5167_042548
Mixed, incl. Regulation of floral organ abscission, and Riboflavin kinase domain superfamily: C5167_013384, C5167_011331, C5167_011379, C5167_048002, C5167_042548
Positive regulation of brassinosteroid mediated signaling pathway, and Extension to Ser/Thr-type protein kinases: C5167_005181, C5167_004704, C5167_009509, C5167_033076, C5167_048370, C5167_048801
Acyl chain remodelling of PC: C5167_038587, C5167_039985, C5167_039989, C5167_038500, C5167_039988, C5167_039986, C5167_039987, C5167_017137, C5167_013612, C5167_013608, C5167_013621, C5167_024600, C5167_010962, C5167_010933, C5167_033561, C5167_033758, C5167_034572, C5167_002591, C5167_001645, C5167_001035, C5167_001197, C5167_002856, C5167_046437, C5167_046840
Acyl chain remodelling of PC: C5167_038587, C5167_039985, C5167_039989, C5167_038500, C5167_039988, C5167_039986, C5167_039987, C5167_017137, C5167_013608, C5167_010962, C5167_010933, C5167_033561, C5167_034572, C5167_002591, C5167_001035, C5167_002856, C5167_046437, C5167_046840
Acyl chain remodelling of PC: C5167_039985, C5167_039989, C5167_039988, C5167_039986, C5167_039987, C5167_017137, C5167_013608, C5167_010962, C5167_034572, C5167_001035, C5167_002856, C5167_046840
Patatin-like phospholipase domain: C5167_039985, C5167_039989, C5167_039988, C5167_039987, C5167_017137
Mixed, incl. Response to sodium phosphate, and Serine incorporator (Serinc): C5167_037543, C5167_037972, C5167_037057, C5167_037555, C5167_039095, C5167_038155, C5167_040547, C5167_040301, C5167_017260, C5167_040548, C5167_041077, C5167_020398, C5167_011941, C5167_012046, C5167_012806, C5167_012041, C5167_012099, C5167_012091, C5167_014437, C5167_004397, C5167_015860, C5167_005897, C5167_007023, C5167_006931, C5167_021981, THI1-2, C5167_009488, C5167_010128, C5167_009332, C5167_010062, C5167_010502, C5167_031657, C5167_031959, C5167_033931, C5167_033947, C5167_034790, C5167_047959, C5167_048005, C5167_000164, C5167_050651, C5167_000710, C5167_000711, C5167_000687, C5167_001113, C5167_000709, C5167_001116, C5167_001310, C5167_003860, C5167_042514, C5167_044260, C5167_044662, C5167_046627, C5167_047028, C5167_046628, C5167_046619, C5167_046616, C5167_046629, C5167_046618
Mixed, incl. Response to sodium phosphate, and Serine incorporator (Serinc): C5167_037543, C5167_037555, C5167_039095, C5167_038155, C5167_040547, C5167_040301, C5167_017260, C5167_040548, C5167_041077, C5167_020398, C5167_012046, C5167_012806, C5167_012041, C5167_012099, C5167_012091, C5167_014437, C5167_004397, C5167_015860, C5167_005897, C5167_007023, C5167_021981, THI1-2, C5167_009488, C5167_010128, C5167_009332, C5167_010062, C5167_010502, C5167_031657, C5167_031959, C5167_033931, C5167_033947, C5167_034790, C5167_047959, C5167_048005, C5167_000164, C5167_050651, C5167_000710, C5167_000711, C5167_000687, C5167_001113, C5167_000709, C5167_001116, C5167_001310, C5167_003860, C5167_042514, C5167_044260, C5167_044662, C5167_046627, C5167_047028, C5167_046628, C5167_046619, C5167_046616, C5167_046629
Mixed, incl. Response to sodium phosphate, and Serine incorporator (Serinc): C5167_037543, C5167_037555, C5167_039095, C5167_038155, C5167_040547, C5167_040301, C5167_017260, C5167_040548, C5167_041077, C5167_020398, C5167_012046, C5167_012806, C5167_012041, C5167_012099, C5167_012091, C5167_014437, C5167_004397, C5167_015860, C5167_005897, C5167_007023, C5167_021981, THI1-2, C5167_009488, C5167_010128, C5167_009332, C5167_010062, C5167_010502, C5167_031657, C5167_031959, C5167_033931, C5167_033947, C5167_034790, C5167_047959, C5167_048005, C5167_000164, C5167_050651, C5167_000710, C5167_000687, C5167_001113, C5167_001116, C5167_001310, C5167_042514, C5167_044260, C5167_044662, C5167_046628, C5167_046619, C5167_046616, C5167_046629
